Organism: Vagococcus carniphilus. Proteins placed by automatic annotation (unreviewed entries).

Sub-pathway: 5-phospho-alpha-D-ribose 1-diphosphate from D-ribose 5-phosphate (route I)
Step 1 of 1: ribose-phosphate diphosphokinase (EC 2.7.6.1). Genes: prs (CBF28_09195, A0A430AZX7)
  D-ribose 5-phosphate + ATP = 5-phospho-alpha-D-ribose 1-diphosphate + AMP + H(+) [RHEA:15609]

Pathway: 5-phospho-alpha-D-ribose 1-diphosphate biosynthesis (metabolic intermediate biosynthesis) in Vagococcus carniphilus.
